CMP-3-deoxy-D-manno-octulosonate biosynthesis in Segatella oulorum F0390

Class: Nucleotide-sugar biosynthesis. Proteins placed by automatic annotation (unreviewed entries).

Sub-pathway: CMP-3-deoxy-D-manno-octulosonate from 3-deoxy-D-manno-octulosonate and CTP
Step 1 of 1: 3-deoxy-manno-octulosonate cytidylyltransferase (EC 2.7.7.38). Genes: kdsB (HMPREF9431_00504, G1W9K3)
  3-deoxy-alpha-D-manno-oct-2-ulosonate + CTP = CMP-3-deoxy-beta-D-manno-octulosonate + diphosphate [RHEA:23448]
